UMP biosynthesis via de novo pathway in Parascardovia denticolens DSM 10105 = JCM 12538

Class: Pyrimidine metabolism. Proteins placed by automatic annotation (unreviewed entries).

Sub-pathway: (S)-dihydroorotate from bicarbonate
Step 1 of 3: carbamoyl-phosphate synthase (glutamine-hydrolyzing) (EC 6.3.5.5); glutaminase (EC 3.5.1.2). Genes: carA (HMPREF0620_0879, E6JYT9)
  hydrogencarbonate + L-glutamine + 2 ATP + H2O = carbamoyl phosphate + L-glutamate + 2 ADP + phosphate + 2 H(+) [RHEA:18633]
  L-glutamine + H2O = L-glutamate + NH4(+) [RHEA:15889]
Step 1 of 3: carbamoyl-phosphate synthase (glutamine-hydrolyzing) (EC 6.3.5.5); carbamoyl-phosphate synthase (ammonia) (EC 6.3.4.16). Genes: carB (HMPREF0620_0878, E6JYT8)
  hydrogencarbonate + L-glutamine + 2 ATP + H2O = carbamoyl phosphate + L-glutamate + 2 ADP + phosphate + 2 H(+) [RHEA:18633]
  hydrogencarbonate + NH4(+) + 2 ATP = carbamoyl phosphate + 2 ADP + phosphate + 2 H(+) [RHEA:18029]
Step 2 of 3: aspartate carbamoyltransferase (EC 2.1.3.2). Genes: pyrB (HMPREF0620_0794, E6JYB2)
  carbamoyl phosphate + L-aspartate = N-carbamoyl-L-aspartate + phosphate + H(+) [RHEA:20013]

Sub-pathway: UMP from orotate
Step 1 of 2: orotate phosphoribosyltransferase (EC 2.4.2.10). Genes: pyrE (HMPREF0620_0800, E6JYB8)
  orotidine 5'-phosphate + diphosphate = orotate + 5-phospho-alpha-D-ribose 1-diphosphate [RHEA:10380]
Step 2 of 2: orotidine-5'-phosphate decarboxylase (EC 4.1.1.23). Genes: pyrF (HMPREF0620_0797, E6JYB5), pyrF (HMPREF0620_0380, E6K0P4)
  orotidine 5'-phosphate + H(+) = UMP + CO2 [RHEA:11596]

Not placed at a step:
Member. Genes: pyrD (HMPREF0620_0799, E6JYB7)
  (S)-dihydroorotate + A = orotate + AH2 [RHEA:18073]
